676714754 targets
Sisymbrium irio, PlantRegMap

Method: promoter scan with the factor's binding motif, no further support

Genes with the motif in their promoter (406):
676696288, 676696344, 676696518, 676696952, 676697232, 676698538, 676698564, 676698718, 676698792, 676699092, 676699474, 676700132, 676700156, 676700332, 676700412, 676700510, 676700588, 676701010, 676701556, 676701874, 676702214, 676702314, 676702452, 676702454, 676702666,
676703418, 676703500, 676703524, 676703674, 676704118, 676704446, 676704482, 676704486, 676704488, 676704842, 676704902, 676705158, 676705236, 676705808, 676705828, 676705840, 676706012, 676706042, 676706244, 676706546, 676706632, 676706828, 676706872, 676707066, 676707376,
676707402, 676707536, 676708092, 676708102, 676708504, 676709478, 676710862, 676710944, 676711088, 676711798, 676712212, 676712236, 676712716, 676712734, 676713326, 676713582, 676713640, 676713886, 676714080, 676714412, 676714592, 676714686, 676714958, 676715030, 676715068,
676715130, 676715374, 676715568, 676715792, 676715808, 676715934, 676716228, 676716478, 676716822, 676716940, 676717338, 676717410, 676717734, 676717800, 676717982, 676718456, 676718458, 676718550, 676719016, 676719200, 676719202, 676719212, 676719270, 676719730, 676720138,
676720200, 676720554, 676720662, 676721352, 676721378, 676721532, 676721602, 676721656, 676721714, 676721744, 676721912, 676721984, 676721998, 676722260, 676722282, 676722370, 676722502, 676723218, 676723220, 676723298, 676723350, 676723486, 676723904, 676724258, 676724334,
676724398, 676724524, 676725392, 676725394, 676725738, 676726146, 676726758, 676726920, 676726934, 676727606, 676728570, 676728732, 676729054, 676729346, 676729384, 676729500, 676729732, 676729988, 676730050, 676730256, 676730750, 676730844, 676730916, 676730934, 676731204,
676731272, 676731380, 676731664, 676731788, 676731976, 676732008, 676732136, 676732254, 676732370, 676732570, 676732922, 676732942, 676733044, 676733438, 676733586, 676733598, 676733774, 676733898, 676733946, 676734128, 676735150, 676735414, 676735746, 676735990, 676736220,
676736292, 676736416, 676736592, 676736718, 676736756, 676736788, 676736908, 676737196, 676737914, 676738022, 676738102, 676738792, 676738966, 676739036, 676739188, 676739334, 676739776, 676739814, 676739954, 676740058, 676740490, 676740500, 676740502, 676741834, 676741936,
676742152, 676742154, 676742302, 676742768, 676742926, 676743734, 676744076, 676745138, 676745340, 676745472, 676745658, 676745842, 676745942, 676746214, 676746356, 676746372, 676746628, 676746810, 676747356, 676747404, 676747418, 676747462, 676747694, 676748342, 676748616,
676748666, 676748856, 676748966, 676749354, 676749448, 676750364, 676750380, 676750776, 676750818, 676751140, 676751362, 676751930, 676752170, 676752962, 676753384, 676753862, 676753884, 676754312, 676754738, 676755262, 676755516, 676755542, 676755616, 676755734, 676756008,
676756462, 676756876, 676757852, 676758174, 676758622, 676758732, 676758792, 676758910, 676758942, 676759212, 676759984, 676760148, 676761060, 676761102, 676761440, 676761460, 676761704, 676762032, 676762296, 676762374, 676762390, 676762424, 676762622, 676762688, 676762720,
676762744, 676762848, 676762882, 676762914, 676763246, 676763540, 676763946, 676764228, 676764624, 676765832, 676766208, 676766780, 676766784, 676766966, 676767378, 676767404, 676767844, 676767988, 676768042, 676768186, 676768202, 676768412, 676768474, 676768512, 676768554,
676768586, 676768676, 676768944, 676769174, 676769496, 676770016, 676770142, 676770466, 676771226, 676771416, 676771702, 676771788, 676771958, 676772000, 676772180, 676772440, 676772972, 676773152, 676773508, 676773746, 676773748, 676773950, 676774166, 676774268, 676774324,
676774350, 676774844, 676775238, 676775282, 676775288, 676775438, 676775730, 676775794, 676775850, 676775878, 676775952, 676776202, 676776224, 676776286, 676776306, 676776480, 676776726, 676776800, 676776864, 676777006, 676777144, 676777384, 676777430, 676778012, 676778152,
676778256, 676778594, 676778854, 676778872, 676778986, 676779124, 676779580, 676779610, 676780088, 676780152, 676780546, 676780632, 676780708, 676781016, 676781070, 676781252, 676781258, 676781314, 676781712, 676781858, 676781936, 676782556, 676782638, 676782642, 676783130,
676783756, 676783942, 676784226, 676784258, 676784860, 676784896, 676784974, 676784986, 676785008, 676785302, 676786108, 676786158, 676786312, 676786538, 676786998, 676787354, 676788028, 676789278, 676789280, 676790046, 676790480, 676790696, 676791058, 676791116, 676791946,
676792472, 676792882, 676793406, 676794158, 676794206, 676794336
